Organism: Eudromia elegans. Proteins placed by automatic annotation (unreviewed entries).

Member: 3-hydroxyacyl-[acyl-carrier-protein] dehydratase (EC 4.2.1.59); 3-oxoacyl-[acyl-carrier-protein] reductase (EC 1.1.1.100); beta-ketoacyl-[acyl-carrier-protein] synthase I (EC 2.3.1.41); [acyl-carrier-protein] S-malonyltransferase (EC 2.3.1.39); enoyl-[acyl-carrier-protein] reductase (NADPH, Re-specific) (EC 1.3.1.39); enoyl-[acyl-carrier-protein] reductase (EC 1.3.1.104); oleoyl-[acyl-carrier-protein] hydrolase (EC 3.1.2.14); [acyl-carrier-protein] S-acetyltransferase (EC 2.3.1.38). Genes: Fasn (EUDELE_R14527, A0A7K7VN90)
  a (3R)-hydroxyacyl-[ACP] = a (2E)-enoyl-[ACP] + H2O [RHEA:13097]
  (3R)-hydroxydecanoyl-[ACP] = (2E)-decenoyl-[ACP] + H2O [RHEA:41860]
  a (3R)-hydroxyacyl-[ACP] + NADP(+) = a 3-oxoacyl-[ACP] + NADPH + H(+) [RHEA:17397]
  a fatty acyl-[ACP] + malonyl-[ACP] + H(+) = a 3-oxoacyl-[ACP] + holo-[ACP] + CO2 [RHEA:22836]
  holo-[ACP] + malonyl-CoA = malonyl-[ACP] + CoA [RHEA:41792]
  decanoyl-[ACP] + malonyl-[ACP] + H(+) = 3-oxododecanoyl-[ACP] + holo-[ACP] + CO2 [RHEA:41868]
  hexanoyl-[ACP] + malonyl-[ACP] + H(+) = 3-oxooctanoyl-[ACP] + holo-[ACP] + CO2 [RHEA:41836]
  tetradecanoyl-[ACP] + malonyl-[ACP] + H(+) = 3-oxohexadecanoyl-[ACP] + holo-[ACP] + CO2 [RHEA:41900]
  octanoyl-[ACP] + malonyl-[ACP] + H(+) = 3-oxodecanoyl-[ACP] + holo-[ACP] + CO2 [RHEA:41852]
  dodecanoyl-[ACP] + malonyl-[ACP] + H(+) = 3-oxotetradecanoyl-[ACP] + holo-[ACP] + CO2 [RHEA:41884]
  butanoyl-[ACP] + malonyl-[ACP] + H(+) = 3-oxohexanoyl-[ACP] + holo-[ACP] + CO2 [RHEA:41820]
  a 2,3-saturated acyl-[ACP] + NADP(+) = a (2E)-enoyl-[ACP] + NADPH + H(+) [RHEA:22564]
  (3R)-hydroxyhexadecanoyl-[ACP] = (2E)-hexadecenoyl-[ACP] + H2O [RHEA:41908]
  3-oxohexanoyl-[ACP] + NADPH + H(+) = (3R)-hydroxyhexanoyl-[ACP] + NADP(+) [RHEA:41824]
  hexadecanoyl-[ACP] + malonyl-[ACP] + H(+) = 3-oxooctadecanoyl-[ACP] + holo-[ACP] + CO2 [RHEA:41916]
  (3R)-hydroxyoctanoyl-[ACP] = (2E)-octenoyl-[ACP] + H2O [RHEA:41844]
  3-oxobutanoyl-[ACP] + NADPH + H(+) = (3R)-hydroxybutanoyl-[ACP] + NADP(+) [RHEA:41804]
  (3R)-hydroxytetradecanoyl-[ACP] = (2E)-tetradecenoyl-[ACP] + H2O [RHEA:41892]
  3-oxooctanoyl-[ACP] + NADPH + H(+) = (3R)-hydroxyoctanoyl-[ACP] + NADP(+) [RHEA:41840]
  (3R)-hydroxyhexanoyl-[ACP] = (2E)-hexenoyl-[ACP] + H2O [RHEA:41828]
  3-oxodecanoyl-[ACP] + NADPH + H(+) = (3R)-hydroxydecanoyl-[ACP] + NADP(+) [RHEA:41856]
  (3R)-hydroxydodecanoyl-[ACP] = (2E)-dodecenoyl-[ACP] + H2O [RHEA:41876]
  (2E)-butenoyl-[ACP] + NADPH + H(+) = butanoyl-[ACP] + NADP(+) [RHEA:41812]
  (3R)-hydroxybutanoyl-[ACP] = (2E)-butenoyl-[ACP] + H2O [RHEA:41808]
  3-oxohexadecanoyl-[ACP] + NADPH + H(+) = (3R)-hydroxyhexadecanoyl-[ACP] + NADP(+) [RHEA:41904]
  tetradecanoyl-[ACP] + H2O = tetradecanoate + holo-[ACP] + H(+) [RHEA:30123]
  3-oxooctadecanoyl-[ACP] + NADPH + H(+) = (3R)-hydroxyoctadecanoyl-[ACP] + NADP(+) [RHEA:41920]
  hexadecanoyl-[ACP] + H2O = hexadecanoate + holo-[ACP] + H(+) [RHEA:41932]
  3-oxododecanoyl-[ACP] + NADPH + H(+) = (3R)-hydroxydodecanoyl-[ACP] + NADP(+) [RHEA:41872]
  (2E)-decenoyl-[ACP] + NADPH + H(+) = decanoyl-[ACP] + NADP(+) [RHEA:41864]
  (2E)-dodecenoyl-[ACP] + NADPH + H(+) = dodecanoyl-[ACP] + NADP(+) [RHEA:41880]
  (2E)-tetradecenoyl-[ACP] + NADPH + H(+) = tetradecanoyl-[ACP] + NADP(+) [RHEA:41896]
  (2E)-octenoyl-[ACP] + NADPH + H(+) = octanoyl-[ACP] + NADP(+) [RHEA:41848]
  (3R)-hydroxyoctadecanoyl-[ACP] = (2E)-octadecenoyl-[ACP] + H2O [RHEA:41924]
  (2E)-octadecenoyl-[ACP] + NADPH + H(+) = octadecanoyl-[ACP] + NADP(+) [RHEA:41928]
  acetyl-[ACP] + malonyl-[ACP] + H(+) = 3-oxobutanoyl-[ACP] + holo-[ACP] + CO2 [RHEA:41800]
  3-oxotetradecanoyl-[ACP] + NADPH + H(+) = (3R)-hydroxytetradecanoyl-[ACP] + NADP(+) [RHEA:41888]
  (2E)-hexenoyl-[ACP] + NADPH + H(+) = hexanoyl-[ACP] + NADP(+) [RHEA:41832]
  (2E)-hexadecenoyl-[ACP] + NADPH + H(+) = hexadecanoyl-[ACP] + NADP(+) [RHEA:41912]
  holo-[ACP] + acetyl-CoA = acetyl-[ACP] + CoA [RHEA:41788]
Member: [acyl-carrier-protein] S-malonyltransferase (EC 2.3.1.39). Genes: Rads1 (EUDELE_R04172, A0A7K7UUC4), Mcat (EUDELE_R09175, A0A7K7V5H8)
  holo-[ACP] + malonyl-CoA = malonyl-[ACP] + CoA [RHEA:41792]
Member: very-long-chain (3R)-3-hydroxyacyl-CoA dehydratase (EC 4.2.1.134). Genes: Hacd1 (EUDELE_R04398, A0A7K7UUA4), Hacd3 (EUDELE_R05724, A0A7K7V6W5), Hacd2 (EUDELE_R11128, A0A7K7VCV1), Hacd4 (EUDELE_R06377, A0A7K7VDR8)
  a very-long-chain (3R)-3-hydroxyacyl-CoA = a very-long-chain (2E)-enoyl-CoA + H2O [RHEA:45812]
  (3R)-hydroxyhexadecanoyl-CoA = (2E)-hexadecenoyl-CoA + H2O [RHEA:39159]

Pathway: fatty acid biosynthesis (lipid metabolism) in Eudromia elegans.
